Organism: Pisum sativum
Source: MapMan bin assignment (PLAZA 5.0)

Genes assigned to this bin (1):
- Psat6g231880

MapMan bin: Photosynthesis > photorespiration > hydroxypyruvate reductase activities > peroxisomal hydroxypyruvate reductase (HPR1)
Identifier: 1.3.6.1
Parent bin: Photosynthesis > photorespiration > hydroxypyruvate reductase activities
